MapMan bin: Nutrient uptake > metal homeostasis > copper > uptake transport > copper chaperone (CCH)
Species: Lactuca sativa
Database: MapMan bin assignment (PLAZA 5.0)
Identifier: 25.4.3.2.2
Parent bin: Nutrient uptake > metal homeostasis > copper > uptake transport

Genes assigned to this bin (2):
- Lsat_1_v5_gn_2_104741
- Lsat_1_v5_gn_8_24561
